Protein biosynthesis > organelle machinery > mitochondrial ribosome > large ribosomal subunit proteome > component mtRPL7/L12
Elaeis guineensis, MapMan bin assignment (PLAZA 5.0)

Identifier: 17.7.1.1.8
Parent bin: Protein biosynthesis > organelle machinery > mitochondrial ribosome > large ribosomal subunit proteome

Genes assigned to this bin (5):
- p5.00_sc00008_p0166
- p5.00_sc00031_p0022
- p5.00_sc00061_p0045
- p5.00_sc00074_p0057
- p5.00_sc11625_p0001
